DTTP biosynthesis in Mycoplasma phocoenae

Class: Pyrimidine metabolism. Proteins placed by automatic annotation (unreviewed entries).

Member: thymidylate synthase (EC 2.1.1.45). Genes: thyA (HGG69_00145, A0A858U7P2)
  dUMP + (6R)-5,10-methylene-5,6,7,8-tetrahydrofolate = 7,8-dihydrofolate + dTMP [RHEA:12104]
